Glycerophospholipid metabolism in Aeromicrobium choanae 9H 4
Subsystem of EMBL GEMs Aeromicrobium choanae 9H 4, a genome-scale metabolic model of Aeromicrobium choanae 9H 4. It holds 69 reactions and 15 genes.
The model file names no subsystems; reactions are grouped by the subsystem or pathway that their identifiers have in BiGG, VMH, KEGG or MetaCyc, so a group may be only a fragment of its pathway.

1. 2-acyl-glycerophospho-ethanolamine acyltransferase (n-C12:0)
   2-Acyl-sn-glycero-3-phosphoethanolamine (n-C12:0) + ATP + Dodecanoate (n-C12:0) -> AMP + Phosphatidylethanolamine (didodecanoyl, n-C12:0) + Diphosphate  (cytosol)
   Genes: WP_078698936.1 or WP_078700712.1

2. 2-acyl-glycerophospho-ethanolamine acyltransferase (n-C14:0)
   2-Acyl-sn-glycero-3-phosphoethanolamine (n-C14:0) + ATP + Tetradecanoate (n-C14:0) -> AMP + Phosphatidylethanolamine (ditetradecanoyl, n-C14:0) + Diphosphate  (cytosol)
   Genes: WP_078698936.1 or WP_078700712.1

3. 2-acyl-glycerophospho-ethanolamine acyltransferase (n-C14:1)
   2-Acyl-sn-glycero-3-phosphoethanolamine (n-C14:1) + ATP + Tetradecenoate (n-C14:1) -> AMP + Phosphatidylethanolamine (ditetradec-7-enoyl, n-C14:1) + Diphosphate  (cytosol)
   Genes: WP_078698936.1 or WP_078700712.1

4. 2-acyl-glycerophospho-glycerol acyltransferase (n-C12:0)
   2-Acyl-sn-glycero-3-phosphoglycerol (n-C12:0) + ATP + Dodecanoate (n-C12:0) -> AMP + Phosphatidylglycerol (didodecanoyl, n-C12:0) + Diphosphate  (cytosol)
   Genes: WP_078698936.1 or WP_078700712.1

5. 2-acyl-glycerophospho-glycerol acyltransferase (n-C14:0)
   2-Acyl-sn-glycero-3-phosphoglycerol (n-C14:0) + ATP + Tetradecanoate (n-C14:0) -> AMP + Phosphatidylglycerol (ditetradecanoyl, n-C14:0) + Diphosphate  (cytosol)
   Genes: WP_078698936.1 or WP_078700712.1

6. 2-acyl-glycerophospho-glycerol acyltransferase (n-C14:1)
   2-Acyl-sn-glycero-3-phosphoglycerol (n-C14:1) + ATP + Tetradecenoate (n-C14:1) -> AMP + Phosphatidylglycerol (ditetradec-7-enoyl, n-C14:1) + Diphosphate  (cytosol)
   Genes: WP_078698936.1 or WP_078700712.1

7. Diacylglycerol kinase (n-C16:1)
   1,2-Diacyl-sn-glycerol (dihexadec-9-enoyl, n-C16:1) + ATP -> ADP + H+ + 1,2-dihexadec-9-enoyl-sn-glycerol 3-phosphate  (cytosol)

8. CDP-diacylglycerol synthetase (n-C16:1), EC 2.7.7.41
   CTP + H+ + 1,2-dihexadec-9-enoyl-sn-glycerol 3-phosphate -> CDP-1,2-dihexadec-9-enoylglycerol + Diphosphate  (cytosol)

9. Phosphatidylglycerol synthase (n-C16:1), EC 2.7.8.5
   CDP-1,2-dihexadec-9-enoylglycerol + Glycerol 3-phosphate -> CMP + H+ + Phosphatidylglycerophosphate (dihexadec-9-enoyl, n-C16:1)  (cytosol)

10. Phosphatidylglycerol phosphate phosphatase (n-C16:1), EC 3.1.3.27
   H2O + Phosphatidylglycerophosphate (dihexadec-9-enoyl, n-C16:1) -> Phosphatidylglycerol (dihexadec-9-enoyl, n-C16:1) + Phosphate  (cytosol)

11. Diacylglycerol kinase (n-C18:0)
   1,2-Diacyl-sn-glycerol (dioctadecanoyl, n-C18:0) + ATP -> ADP + H+ + 1,2-dioctadecanoyl-sn-glycerol 3-phosphate  (cytosol)

12. CDP-diacylglycerol synthetase (n-C18:0), EC 2.7.7.41
   CTP + H+ + 1,2-dioctadecanoyl-sn-glycerol 3-phosphate -> CDP-1,2-dioctadecanoylglycerol + Diphosphate  (cytosol)

13. Phosphatidylglycerol synthase (n-C18:0), EC 2.7.8.5
   CDP-1,2-dioctadecanoylglycerol + Glycerol 3-phosphate -> CMP + H+ + Phosphatidylglycerophosphate (dioctadecanoyl, n-C18:0)  (cytosol)

14. Diacylglycerol kinase (n-C18:1)
   1,2-Diacyl-sn-glycerol (dioctadec-11-enoyl, n-C18:1) + ATP -> ADP + H+ + 1,2-dioctadec-11-enoyl-sn-glycerol 3-phosphate  (cytosol)

15. CDP-diacylglycerol synthetase (n-C18:1), EC 2.7.7.41
   CTP + H+ + 1,2-dioctadec-11-enoyl-sn-glycerol 3-phosphate -> CDP-1,2-dioctadec-11-enoylglycerol + Diphosphate  (cytosol)

16. Phosphatidylglycerol synthase (n-C18:1), EC 2.7.8.5
   CDP-1,2-dioctadec-11-enoylglycerol + Glycerol 3-phosphate -> CMP + H+ + Phosphatidylglycerophosphate (dioctadec-11-enoyl, n-C18:1)  (cytosol)

17. Glycerophosphodiester phosphodiesterase (Glycerophosphoethanolamine), EC 3.1.4.46
   Sn-Glycero-3-phosphoethanolamine + H2O -> Ethanolamine + Glycerol 3-phosphate + H+  (cytosol)
   Genes: WP_078699239.1 or WP_078700064.1 or WP_078701125.1

18. Glycerol-3-phosphate acyltransferase (C16:0), EC 2.3.1.15
   Glycerol 3-phosphate + Palmitoyl-ACP (n-C16:0ACP) -> 1-hexadecanoyl-sn-glycerol 3-phosphate + Acyl carrier protein  (cytosol)

19. 1-hexadecanoyl-sn-glycerol 3-phosphate O-acyltransferase (n-C16:0), EC 2.3.1.51
   1-hexadecanoyl-sn-glycerol 3-phosphate + Palmitoyl-ACP (n-C16:0ACP) -> Acyl carrier protein + 1,2-dihexadecanoyl-sn-glycerol 3-phosphate  (cytosol)
   Genes: WP_078698539.1 or WP_078700716.1

20. CDP-diacylglycerol synthetase (n-C16:0), EC 2.7.7.41
   CTP + H+ + 1,2-dihexadecanoyl-sn-glycerol 3-phosphate -> CDP-1,2-dihexadecanoylglycerol + Diphosphate  (cytosol)
   Genes: WP_078698465.1

21. Phosphatidylglycerol synthase (n-C16:0), EC 2.7.8.5
   CDP-1,2-dihexadecanoylglycerol + Glycerol 3-phosphate -> CMP + H+ + Phosphatidylglycerophosphate (dihexadecanoyl, n-C16:0)  (cytosol)
   Genes: WP_078698405.1 or WP_078701494.1

22. Glycerol-3-phosphate acyltransferase (C16:1), EC 2.3.1.15
   Glycerol 3-phosphate + Cis-hexadec-9-enoyl-[acyl-carrier protein] (n-C16:1) -> 1-hexadec-9-enoyl-sn-glycerol 3-phosphate + Acyl carrier protein  (cytosol)

23. 1-hexadec-7-enoyl-sn-glycerol 3-phosphate O-acyltransferase (n-C16:1), EC 2.3.1.51
   1-hexadec-9-enoyl-sn-glycerol 3-phosphate + Cis-hexadec-9-enoyl-[acyl-carrier protein] (n-C16:1) -> Acyl carrier protein + 1,2-dihexadec-9-enoyl-sn-glycerol 3-phosphate  (cytosol)
   Genes: WP_078698539.1

24. Glycerol-3-phosphate acyltransferase (C18:0), EC 2.3.1.15
   Glycerol 3-phosphate + Octadecanoyl-ACP (n-C18:0ACP) -> 1-octadecanoyl-sn-glycerol 3-phosphate + Acyl carrier protein  (cytosol)

25. 1-octadecanoyl-sn-glycerol 3-phosphate O-acyltransferase (n-C18:0), EC 2.3.1.51
   1-octadecanoyl-sn-glycerol 3-phosphate + Octadecanoyl-ACP (n-C18:0ACP) -> Acyl carrier protein + 1,2-dioctadecanoyl-sn-glycerol 3-phosphate  (cytosol)
   Genes: WP_078698539.1

26. Glycerol-3-phosphate acyltransferase (C18:1), EC 2.3.1.15
   Glycerol 3-phosphate + Cis-octadec-11-enoyl-[acyl-carrier protein] (n-C18:1) -> 1-octadec-11-enoyl-sn-glycerol 3-phosphate + Acyl carrier protein  (cytosol)

27. 1-octadec-7-enoyl-sn-glycerol 3-phosphate O-acyltransferase (n-C18:1), EC 2.3.1.51
   1-octadec-11-enoyl-sn-glycerol 3-phosphate + Cis-octadec-11-enoyl-[acyl-carrier protein] (n-C18:1) -> Acyl carrier protein + 1,2-dioctadec-11-enoyl-sn-glycerol 3-phosphate  (cytosol)
   Genes: WP_078698539.1

28. Glycerol-3-phosphate dehydrogenase (NAD), EC 1.1.1.94
   Glycerol 3-phosphate + Nicotinamide adenine dinucleotide <-> Dihydroxyacetone phosphate + H+ + Nicotinamide adenine dinucleotide - reduced  (cytosol)
   Genes: WP_078698538.1 or WP_078698755.1 or WP_078699345.1

29. Lysophospholipase L2 (2-acylglycerophosphotidate, n-C16:1)
   2-hexadec-9-enoyl-sn-glycerol 3-phosphate + H2O -> Glycerol 3-phosphate + 2 H+ + Hexadecenoate (n-C16:1)  (cytosol)

30. 2-acyl-glycerophospho-ethanolamine acyltransferase (n-C16:1)
   2-Acyl-sn-glycero-3-phosphoethanolamine (n-C16:1) + ATP + Hexadecenoate (n-C16:1) -> AMP + Phosphatidylethanolamine (dihexadec-9enoyl, n-C16:1) + Diphosphate  (cytosol)
   Genes: WP_078698936.1 or WP_078700712.1

31. Lysophospholipase L2 (2-acylglycerophosphotidate, n-C18:0), EC 3.1.1.5
   2-octadecanoyl-sn-glycerol 3-phosphate + H2O -> Glycerol 3-phosphate + 2 H+ + Octadecanoate (n-C18:0)  (cytosol)

32. 2-acyl-glycerophospho-ethanolamine acyltransferase (n-C18:0), EC 2.3.1.40
   2-Acyl-sn-glycero-3-phosphoethanolamine (n-C18:0) + ATP + Octadecanoate (n-C18:0) -> AMP + Phosphatidylethanolamine (dioctadecanoyl, n-C18:0) + Diphosphate  (cytosol)
   Genes: WP_078698936.1 or WP_078700712.1

33. 2-acyl-glycerophospho-glycerol acyltransferase (n-C18:0)
   2-Acyl-sn-glycero-3-phosphoglycerol (n-C18:0) + ATP + Octadecanoate (n-C18:0) -> AMP + Phosphatidylglycerol (dioctadecanoyl, n-C18:0) + Diphosphate  (cytosol)
   Genes: WP_078698936.1 or WP_078700712.1

34. Lysophospholipase L2 (2-acylglycerophosphotidate, n-C18:1)
   2-octadec-11-enoyl-sn-glycerol 3-phosphate + H2O -> Glycerol 3-phosphate + 2 H+ + Octadecenoate (n-C18:1)  (cytosol)

35. 2-acyl-glycerophospho-ethanolamine acyltransferase (n-C18:1)
   2-Acyl-sn-glycero-3-phosphoethanolamine (n-C18:1) + ATP + Octadecenoate (n-C18:1) -> AMP + Phosphatidylethanolamine (dioctadec-11-enoyl, n-C18:1) + Diphosphate  (cytosol)
   Genes: WP_078698936.1 or WP_078700712.1

36. 2-acyl-glycerophospho-glycerol acyltransferase (n-C18:1)
   2-Acyl-sn-glycero-3-phosphoglycerol (n-C18:1) + ATP + Octadecenoate (n-C18:1) -> AMP + Phosphatidylglycerol (dioctadec-11-enoyl, n-C18:1) + Diphosphate  (cytosol)
   Genes: WP_078698936.1 or WP_078700712.1

37. Lysophospholipase L2 (2-acylglycerophosphoglycerol, n-C16:0)
   2-Acyl-sn-glycero-3-phosphoglycerol (n-C16:0) + H2O -> Glycerophosphoglycerol + H+ + Hexadecanoate (n-C16:0)  (cytosol)

38. Glycerophosphodiester phosphodiesterase (Glycerophosphoglycerol), EC 3.1.4.46
   Glycerophosphoglycerol + H2O -> Glycerol + Glycerol 3-phosphate + H+  (cytosol)
   Genes: WP_078699239.1

39. 2-acyl-glycerophospho-ethanolamine acyltransferase (n-C16:0), EC 2.3.1.40
   2-Acyl-sn-glycero-3-phosphoethanolamine (n-C16:0) + ATP + Hexadecanoate (n-C16:0) -> AMP + Phosphatidylethanolamine (dihexadecanoyl, n-C16:0) + Diphosphate  (cytosol)
   Genes: WP_078698936.1 or WP_078700712.1

40. 2-acyl-glycerophospho-glycerol acyltransferase (n-C16:0)
   2-Acyl-sn-glycero-3-phosphoglycerol (n-C16:0) + ATP + Hexadecanoate (n-C16:0) -> AMP + Phosphatidylglycerol (dihexadecanoyl, n-C16:0) + Diphosphate  (cytosol)
   Genes: WP_078698936.1 or WP_078700712.1

41. Phosphatidylglycerol phosphate phosphatase (periplasm, n-C16:0), EC 3.1.3.27
   H2O + Phosphatidylglycerophosphate (dihexadecanoyl, n-C16:0) -> Phosphatidylglycerol (dihexadecanoyl, n-C16:0) + Phosphate  (periplasm)

42. Phospholipase A1 (phosphatidylglycerol, n-C16:0) (periplasm)
   H2O + Phosphatidylglycerol (dihexadecanoyl, n-C16:0) -> 2-Acyl-sn-glycero-3-phosphoglycerol (n-C16:0) + H+ + Hexadecanoate (n-C16:0)  (periplasm)

43. Phosphatidylglycerol phosphate phosphatase (periplasm, n-C18:0), EC 3.1.3.27
   H2O + Phosphatidylglycerophosphate (dioctadecanoyl, n-C18:0) -> Phosphatidylglycerol (dioctadecanoyl, n-C18:0) + Phosphate  (periplasm)

44. Cardiolipin synthase (periplasmic, n-C18:0)
   2 Phosphatidylglycerol (dioctadecanoyl, n-C18:0) <-> Cardiolipin (tetraoctadecanoyl, n-C18:0) + Glycerol  (periplasm)
   Genes: WP_078698441.1 or WP_078700479.1

45. Cardiolipin hydrolase (periplasm, n-C18:0)
   Cardiolipin (tetraoctadecanoyl, n-C18:0) + H2O -> H+ + 1,2-dioctadecanoyl-sn-glycerol 3-phosphate + Phosphatidylglycerol (dioctadecanoyl, n-C18:0)  (periplasm)

46. Phosphatidate phosphatase (periplasmic, n-C18:0)
   H2O + 1,2-dioctadecanoyl-sn-glycerol 3-phosphate -> 1,2-Diacyl-sn-glycerol (dioctadecanoyl, n-C18:0) + Phosphate  (periplasm)

47. Phospholipase A1 (phosphatidate, n-C18:0) (periplasm), EC 3.1.1.32
   H2O + 1,2-dioctadecanoyl-sn-glycerol 3-phosphate -> 2-octadecanoyl-sn-glycerol 3-phosphate + Octadecanoate (n-C18:0)  (periplasm)

48. Phospholipase A1 (phosphatidylglycerol, n-C18:0) (periplasm)
   H2O + Phosphatidylglycerol (dioctadecanoyl, n-C18:0) -> 2-Acyl-sn-glycero-3-phosphoglycerol (n-C18:0) + H+ + Octadecanoate (n-C18:0)  (periplasm)

49. Cardiolipin synthase (periplasmic, n-C16:1)
   2 Phosphatidylglycerol (dihexadec-9-enoyl, n-C16:1) <-> Cardiolipin (tetrahexadec-9-enoyl, n-C16:1) + Glycerol  (periplasm)
   Genes: WP_078698441.1 or WP_078700479.1

50. Cardiolipin hydrolase (periplasm, n-C16:1)
   Cardiolipin (tetrahexadec-9-enoyl, n-C16:1) + H2O -> H+ + 1,2-dihexadec-9-enoyl-sn-glycerol 3-phosphate + Phosphatidylglycerol (dihexadec-9-enoyl, n-C16:1)  (periplasm)

51. Phosphatidate phosphatase (periplasmic, n-C16:1)
   H2O + 1,2-dihexadec-9-enoyl-sn-glycerol 3-phosphate -> 1,2-Diacyl-sn-glycerol (dihexadec-9-enoyl, n-C16:1) + Phosphate  (periplasm)

52. Phospholipase A1 (phosphatidate, n-C16:1) (periplasm)
   H2O + 1,2-dihexadec-9-enoyl-sn-glycerol 3-phosphate -> 2-hexadec-9-enoyl-sn-glycerol 3-phosphate + Hexadecenoate (n-C16:1)  (periplasm)

53. Cardiolipin synthase (periplasmic, n-C18:1)
   2 Phosphatidylglycerol (dioctadec-11-enoyl, n-C18:1) <-> Cardiolipin (tetraoctadec-11-enoyl, n-C18:1) + Glycerol  (periplasm)
   Genes: WP_078698441.1 or WP_078700479.1

54. Cardiolipin hydrolase (periplasm, n-C18:1)
   Cardiolipin (tetraoctadec-11-enoyl, n-C18:1) + H2O -> H+ + 1,2-dioctadec-11-enoyl-sn-glycerol 3-phosphate + Phosphatidylglycerol (dioctadec-11-enoyl, n-C18:1)  (periplasm)

55. Phosphatidate phosphatase (periplasmic, n-C18:1)
   H2O + 1,2-dioctadec-11-enoyl-sn-glycerol 3-phosphate -> 1,2-Diacyl-sn-glycerol (dioctadec-11-enoyl, n-C18:1) + Phosphate  (periplasm)

56. Phospholipase A1 (phosphatidate, n-C18:1) (periplasm)
   H2O + 1,2-dioctadec-11-enoyl-sn-glycerol 3-phosphate -> 2-octadec-11-enoyl-sn-glycerol 3-phosphate + Octadecenoate (n-C18:1)  (periplasm)

57. Phospholipase A1 (phosphatidylglycerol, n-C18:1) (periplasm)
   H2O + Phosphatidylglycerol (dioctadec-11-enoyl, n-C18:1) -> 2-Acyl-sn-glycero-3-phosphoglycerol (n-C18:1) + H+ + Octadecenoate (n-C18:1)  (periplasm)

58. Phosphatidylglycerol phosphate phosphatase (periplasm, n-C18:1), EC 3.1.3.27
   H2O + Phosphatidylglycerophosphate (dioctadec-11-enoyl, n-C18:1) -> Phosphatidylglycerol (dioctadec-11-enoyl, n-C18:1) + Phosphate  (periplasm)

59. Phospholipase A1 (phosphatidylethanolamine, n-C12:0) (periplasm)
   H2O + Phosphatidylethanolamine (didodecanoyl, n-C12:0) -> 2-Acyl-sn-glycero-3-phosphoethanolamine (n-C12:0) + Dodecanoate (n-C12:0) + H+  (periplasm)

60. Phospholipase A1 (phosphatidylethanolamine, n-C14:0) (periplasm)
   H2O + Phosphatidylethanolamine (ditetradecanoyl, n-C14:0) -> 2-Acyl-sn-glycero-3-phosphoethanolamine (n-C14:0) + H+ + Tetradecanoate (n-C14:0)  (periplasm)

61. Phospholipase A1 (phosphatidylethanolamine, n-C14:1) (periplasm)
   H2O + Phosphatidylethanolamine (ditetradec-7-enoyl, n-C14:1) -> 2-Acyl-sn-glycero-3-phosphoethanolamine (n-C14:1) + H+ + Tetradecenoate (n-C14:1)  (periplasm)

62. Phospholipase A1 (phosphatidylethanolamine, n-C16:0) (periplasm), EC 3.1.1.32
   H2O + Phosphatidylethanolamine (dihexadecanoyl, n-C16:0) -> 2-Acyl-sn-glycero-3-phosphoethanolamine (n-C16:0) + H+ + Hexadecanoate (n-C16:0)  (periplasm)

63. Phospholipase A1 (phosphatidylethanolamine, n-C16:1) (periplasm)
   H2O + Phosphatidylethanolamine (dihexadec-9enoyl, n-C16:1) -> 2-Acyl-sn-glycero-3-phosphoethanolamine (n-C16:1) + H+ + Hexadecenoate (n-C16:1)  (periplasm)

64. Phospholipase A1 (phosphatidylethanolamine, n-C18:0) (periplasm), EC 3.1.1.32
   H2O + Phosphatidylethanolamine (dioctadecanoyl, n-C18:0) -> 2-Acyl-sn-glycero-3-phosphoethanolamine (n-C18:0) + H+ + Octadecanoate (n-C18:0)  (periplasm)

65. Phospholipase A1 (phosphatidylethanolamine, n-C18:1) (periplasm)
   H2O + Phosphatidylethanolamine (dioctadec-11-enoyl, n-C18:1) -> 2-Acyl-sn-glycero-3-phosphoethanolamine (n-C18:1) + H+ + Octadecenoate (n-C18:1)  (periplasm)

66. Phospholipase A1 (phosphatidylglycerol, n-C12:0) (periplasm)
   H2O + Phosphatidylglycerol (didodecanoyl, n-C12:0) -> 2-Acyl-sn-glycero-3-phosphoglycerol (n-C12:0) + Dodecanoate (n-C12:0) + H+  (periplasm)

67. Phospholipase A1 (phosphatidylglycerol, n-C14:0) (periplasm)
   H2O + Phosphatidylglycerol (ditetradecanoyl, n-C14:0) -> 2-Acyl-sn-glycero-3-phosphoglycerol (n-C14:0) + H+ + Tetradecanoate (n-C14:0)  (periplasm)

68. Phospholipase A1 (phosphatidylglycerol, n-C14:1) (periplasm)
   H2O + Phosphatidylglycerol (ditetradec-7-enoyl, n-C14:1) -> 2-Acyl-sn-glycero-3-phosphoglycerol (n-C14:1) + H+ + Tetradecenoate (n-C14:1)  (periplasm)

69. Sulfite reductase
   5 H+ + 3 Nicotinamide adenine dinucleotide - reduced + Sulfite -> 3 H2O + Hydrogen sulfide + 3 Nicotinamide adenine dinucleotide  (cytosol)

Genes: WP_078698936.1, WP_078700712.1, WP_078698539.1, WP_078700716.1, WP_078698441.1, WP_078700479.1, WP_078698465.1, WP_078698538.1, WP_078698755.1, WP_078699345.1, WP_078699239.1, WP_078700064.1, WP_078701125.1, WP_078698405.1, WP_078701494.1